# Phosphonate and phosphinate metabolism - Schistosoma haematobium (urinary blood fluke)
KEGG pathway shx00440
Organism: Schistosoma haematobium (urinary blood fluke) (Eukaryotes > Animals > other Protostomes > Flatworms)
The steps and any description are KEGG's general ones. This genome's genes are matched to them by orthology.
Class: Metabolism > Metabolism of other amino acids

Reactions
* 2-Aminoethylphosphonate => CMP-2-aminoethylphosphonate. CTP + 2-Aminoethylphosphonate <=> Diphosphate + CMP-2-aminoethylphosphonate (R04247, EC 2.7.7.14). Catalysed by ethanolamine-phosphate cytidylyltransferase: PCYT2 (MS3_00008692).
* CMP-2-aminoethylphosphonate => Diacylglyceryl-2-aminoethylphosphonate. CMP-2-aminoethylphosphonate + 1,2-Diacyl-sn-glycerol <=> CMP + Diacylglyceryl-2-aminoethylphosphonate (R04920, EC 2.7.8.1). Catalysed by ethanolaminephosphotransferase: MS3_00004008.
